# RNA processing > pre-mRNA splicing > U6-associated LSm accessory ribonucleoprotein complex

Organism: Daucus carota
Source: MapMan bin assignment (PLAZA 5.0)

RNA processing > pre-mRNA splicing > U6-associated LSm accessory ribonucleoprotein complex > component LSm1 (1):
- DCAR_007651

RNA processing > pre-mRNA splicing > U6-associated LSm accessory ribonucleoprotein complex > component LSm2 (1):
- DCAR_018402

RNA processing > pre-mRNA splicing > U6-associated LSm accessory ribonucleoprotein complex > component LSm3 (1):
DCAR_014432

RNA processing > pre-mRNA splicing > U6-associated LSm accessory ribonucleoprotein complex > component LSm4 (1):
DCAR_002821

RNA processing > pre-mRNA splicing > U6-associated LSm accessory ribonucleoprotein complex > component LSm5 (2):
DCAR_000537 DCAR_023130

RNA processing > pre-mRNA splicing > U6-associated LSm accessory ribonucleoprotein complex > component LSm6 (1):
- DCAR_027508

RNA processing > pre-mRNA splicing > U6-associated LSm accessory ribonucleoprotein complex > component LSm7 (1):
DCAR_006299

RNA processing > pre-mRNA splicing > U6-associated LSm accessory ribonucleoprotein complex > component LSm8 (1):
DCAR_006980

Identifier: 16.2.3
Parent bin: RNA processing > pre-mRNA splicing
Child terms with annotated genes: RNA processing > pre-mRNA splicing > U6-associated LSm accessory ribonucleoprotein complex > component LSm1 (1); RNA processing > pre-mRNA splicing > U6-associated LSm accessory ribonucleoprotein complex > component LSm2 (1); RNA processing > pre-mRNA splicing > U6-associated LSm accessory ribonucleoprotein complex > component LSm3 (1); RNA processing > pre-mRNA splicing > U6-associated LSm accessory ribonucleoprotein complex > component LSm4 (1); RNA processing > pre-mRNA splicing > U6-associated LSm accessory ribonucleoprotein complex > component LSm5 (2); RNA processing > pre-mRNA splicing > U6-associated LSm accessory ribonucleoprotein complex > component LSm6 (1); RNA processing > pre-mRNA splicing > U6-associated LSm accessory ribonucleoprotein complex > component LSm7 (1); RNA processing > pre-mRNA splicing > U6-associated LSm accessory ribonucleoprotein complex > component LSm8 (1)
